Organism: Antarctobacter heliothermus. Proteins placed by automatic annotation (unreviewed entries).

Sub-pathway: L-glutamate 5-semialdehyde from L-glutamate
Step 1 of 2: glutamate 5-kinase (EC 2.7.2.11). Genes: proB (ANTHELSMS3_03170, A0A222E6S5)
  L-glutamate + ATP = L-glutamyl 5-phosphate + ADP [RHEA:14877]
Step 2 of 2: glutamate-5-semialdehyde dehydrogenase (EC 1.2.1.41). Genes: proA (ANTHELSMS3_03171, A0A222E7A2)
  L-glutamate 5-semialdehyde + phosphate + NADP(+) = L-glutamyl 5-phosphate + NADPH + H(+) [RHEA:19541]

Sub-pathway: L-proline from L-glutamate 5-semialdehyde
Step 1 of 1: pyrroline-5-carboxylate reductase (EC 1.5.1.2). Genes: proC (ANTHELSMS3_00721, A0A222DZQ8)
  L-proline + NADP(+) = (S)-1-pyrroline-5-carboxylate + NADPH + 2 H(+) [RHEA:14109]
  L-proline + NAD(+) = (S)-1-pyrroline-5-carboxylate + NADH + 2 H(+) [RHEA:14105]

Pathway: L-proline biosynthesis (amino-acid biosynthesis) in Antarctobacter heliothermus.
